Galactose metabolism in Sphingorhabdus pulchriflava

Class: Carbohydrate metabolism. Proteins placed by automatic annotation (unreviewed entries).

Member: UDP-glucose 4-epimerase (EC 5.1.3.2). Genes: galE (DXH95_09370, A0A371BIV4)
  UDP-alpha-D-glucose = UDP-alpha-D-galactose [RHEA:22168]
